One subsystem of Gut microbiome atlas model msp_0922, a genome-scale metabolic model of unclassified Ruminococcaceae (metagenomic species pangenome msp_0922): 17 reactions.
The model file names no subsystems; reactions are grouped by the subsystem or pathway that their identifiers have in BiGG, VMH, KEGG or MetaCyc, so a group may be only a fragment of its pathway.

1. (R)-Mevalonate:NAD+ oxidoreductase (CoA-acetylating), EC 1.1.1.88
   2 NAD + CoA + Mevalonic acid <=> 2 NADH + 2 H+ + HMG-CoA  (cytosol)

2. ATP:(R)-5-phosphomevalonate phosphotransferase, EC 2.7.4.2
   ATP + 5-phosphomevalonate <=> ADP + 5-diphosphomevalonate  (cytosol)

3. ATP:(R)-5-diphosphomevalonate carboxy-lyase (dehydrating), EC 4.1.1.33
   ATP + 5-diphosphomevalonate => ADP + Phosphate + CO2 + Isopentenyldiphosphate  (cytosol)

4. Isopentenyl-diphosphate delta3-delta2-isomerase, EC 5.3.3.2
   Isopentenyldiphosphate <=> DMAPP  (cytosol)

5. Dimethylallyl-diphosphate:isopentenyl-diphosphate, EC 2.5.1.1, 2.5.1.10, 2.5.1.29
   Isopentenyldiphosphate + DMAPP => PPi + Geranyldiphosphate  (cytosol)

6. Geranyl-diphosphate:isopentenyl-diphosphate geranyltrans-transferase, EC 2.5.1.1, 2.5.1.10, 2.5.1.29
   Isopentenyldiphosphate + Geranyldiphosphate => PPi + Farnesyldiphosphate  (cytosol)

7. trans,trans-Farnesyl-diphosphate:isopentenyl-diphosphate, EC 2.5.1.29
   Isopentenyldiphosphate + Farnesyldiphosphate => PPi + Geranylgeranyl diphosphate  (cytosol)

8. rxn01487, EC 1.3.1.83
   3 NADPH + 3 H+ + Geranylgeranyl diphosphate => 3 NADP + Phytyl diphosphate  (cytosol)

9. Hexaprenyl-pyrophosphate-synthase, EC 2.5.1.83
   3 Isopentenyldiphosphate + Farnesyldiphosphate => 3 PPi + all-trans-Hexaprenyl diphosphate  (cytosol)

10. di-trans,poly-cis-Decaprenyl-diphosphate:isopentenyl-diphosphate, EC 2.5.1.31
   7 Isopentenyldiphosphate + trans,trans,cis-Geranylgeranyl diphosphate => 7 PPi + Bactoprenyl diphosphate  (cytosol)

11. CTP: 2-C-Methyl-D-erythritol 4-phosphate cytidylyltransferase, EC 2.7.7.60
   CTP + 2-C-methyl-D-erythritol4-phosphate <=> PPi + 4--cytidine5-diphospho-2-C-methyl-D-erythritol  (cytosol)

12. ATP: 4-(Cytidine 5'-diphospho)-2-C-methyl-D-erythritol, EC 2.7.1.148
   ATP + 4--cytidine5-diphospho-2-C-methyl-D-erythritol <=> ADP + 2-phospho-4--cytidine5-diphospho-2-C-methyl-D-erythritol  (cytosol)

13. 2-Phospho-4-(cytidine 5'-diphospho)-2-C-methyl-D-erythritol, EC 4.6.1.12
   CMP + 2-C-methyl-D-erythritol2-4-cyclodiphosphate => 2-phospho-4--cytidine5-diphospho-2-C-methyl-D-erythritol  (cytosol)

14. 1-Deoxy-D-xylulose-5-phosphate isomeroreductase, EC 1.1.1.267
   NADP + 2-C-methyl-D-erythritol4-phosphate <=> NADPH + H+ + 1-deoxy-D-xylulose5-phosphate  (cytosol)

15. (E)-4-hydroxy-3-methylbut-2-en-1-yl-diphosphate:oxidized ferredoxinoxidoreductase (hydrating), EC 1.17.7.1
   2-C-methyl-D-erythritol2-4-cyclodiphosphate + 2 Reducedferredoxin <=> H2O + 1-Hydroxy-2-methyl-2-butenyl 4-diphosphate + 2 Oxidizedferredoxin  (cytosol)

16. isopentenyl-diphosphate:NAD(P)+ oxidoreductase, EC 1.17.1.2
   NADPH + H+ + 1-Hydroxy-2-methyl-2-butenyl 4-diphosphate => H2O + NADP + Isopentenyldiphosphate  (cytosol)

17. 1-hydroxy-2-methyl-2-(E)-butenyl 4-diphosphate reductase (dmpp), EC 1.17.1.2
   NADH + H+ + 1-Hydroxy-2-methyl-2-butenyl 4-diphosphate => H2O + NAD + DMAPP  (cytosol)

Subsystem: Terpenoid backbone biosynthesis